# Protein biosynthesis > ribosome biogenesis > large ribosomal subunit (LSU) > LSU processome > pre-60S ribosomal subunit nuclear export > export factor (Bud20)

Organism: Fragaria vesca
Source: MapMan bin assignment (PLAZA 5.0)

Genes assigned to this bin (1):
- FvH4_6g16440

Identifier: 17.1.2.2.2.3
Parent bin: Protein biosynthesis > ribosome biogenesis > large ribosomal subunit (LSU) > LSU processome > pre-60S ribosomal subunit nuclear export
